GMP biosynthesis in Klebsiella pneumoniae IS43

Class: Purine metabolism. Proteins placed by automatic annotation (unreviewed entries).

Other members. Genes: W1DNQ2
